A KEGG organism pathway
Organism: Mycolicibacillus koreensis (Prokaryotes > Bacteria > Actinomycetota > Mycolicibacillus)
The steps and any description are KEGG's general ones. This genome's genes are matched to them by orthology.

Reaction sequence 1
1. Pyruvate + Thiamin diphosphate => 2-(alpha-Hydroxyethyl)thiamine diphosphate. Pyruvate + Thiamin diphosphate <=> 2-(alpha-Hydroxyethyl)thiamine diphosphate + CO2 (R00014, EC 1.2.4.1). Catalysed by pyruvate dehydrogenase E1 component: aceE (MKOR_04750).
2. 2-(alpha-Hydroxyethyl)thiamine diphosphate + Enzyme N6-(lipoyl)lysine <=> [Dihydrolipoyllysine-residue acetyltransferase] S-acetyldihydrolipoyllysine + Thiamin diphosphate (R03270, EC 1.2.4.1). Catalysed by pyruvate dehydrogenase E1 component: aceE.
3. [Dihydrolipoyllysine-residue acetyltransferase] S-acetyldihydrolipoyllysine => Acetyl-CoA + Enzyme N6-(dihydrolipoyl)lysine. Acetyl-CoA + Enzyme N6-(dihydrolipoyl)lysine <=> CoA + [Dihydrolipoyllysine-residue acetyltransferase] S-acetyldihydrolipoyllysine (R02569, EC 2.3.1.12). Catalysed by pyruvate dehydrogenase E2 component (dihydrolipoyllysine-residue acetyltransferase): MKOR_05100.
- Alternative to steps 1-3: Pyruvate => Acetyl-CoA. Pyruvate + CoA + NAD+ <=> Acetyl-CoA + CO2 + NADH + H+ (R00209, EC 1.2.1.104). Catalysed by pyruvate dehydrogenase E1 component: aceE; dihydrolipoyl dehydrogenase: lpdC (MKOR_25620); pyruvate dehydrogenase E2 component (dihydrolipoyllysine-residue acetyltransferase): MKOR_05100.
4. Enzyme N6-(dihydrolipoyl)lysine <=> Enzyme N6-(lipoyl)lysine. Enzyme N6-(dihydrolipoyl)lysine + NAD+ <=> Enzyme N6-(lipoyl)lysine + NADH + H+ (R07618, EC 1.8.1.4). Catalysed by dihydrolipoyl dehydrogenase: lpdC.

Reaction sequence 2
1. Octanoyl-[acp] => [Lipoyl-carrier protein E2]-N6-octanoyl-L-lysine. Octanoyl-[acp] + Lipoyl-carrier protein E2 <=> [Lipoyl-carrier protein E2]-N6-octanoyl-L-lysine + Acyl-carrier protein (R12427, EC 2.3.1.181). Catalysed by lipoyl(octanoyl) transferase: lipB (MKOR_05080).
2. [Lipoyl-carrier protein E2]-N6-octanoyl-L-lysine => Enzyme N6-(dihydrolipoyl)lysine. [Lipoyl-carrier protein E2]-N6-octanoyl-L-lysine + [Fe-S] cluster scaffold protein carrying a [4Fe-4S]2+ cluster + 2 S-Adenosyl-L-methionine + 2 Reduced [2Fe-2S] ferredoxin + 8 H+ <=> Enzyme N6-(dihydrolipoyl)lysine + [Fe-S] cluster scaffold protein + 2 Hydrogen sulfide + 4 Fe2+ + 2 L-Methionine + 2 5'-Deoxyadenosine + 2 Oxidized [2Fe-2S] ferredoxin (R12423, EC 2.8.1.8). Catalysed by lipoyl synthase: lipA (MKOR_05070).
3. From the substrate of step 1: Octanoyl-[acp] => [Glycine cleavage system H]-N6-octanoyl-L-lysine. Octanoyl-[acp] + Glycine cleavage system H <=> [Glycine cleavage system H]-N6-octanoyl-L-lysine + Acyl-carrier protein (R12428, EC 2.3.1.181). Catalysed by lipoyl(octanoyl) transferase: lipB.
4. [Glycine cleavage system H]-N6-octanoyl-L-lysine => Dihydrolipoylprotein. [Glycine cleavage system H]-N6-octanoyl-L-lysine + [Fe-S] cluster scaffold protein carrying a [4Fe-4S]2+ cluster + 2 S-Adenosyl-L-methionine + 2 Reduced [2Fe-2S] ferredoxin + 8 H+ <=> Dihydrolipoylprotein + [Fe-S] cluster scaffold protein + 2 Hydrogen sulfide + 4 Fe2+ + 2 L-Methionine + 2 5'-Deoxyadenosine + 2 Oxidized [2Fe-2S] ferredoxin (R12424, EC 2.8.1.8). Catalysed by lipoyl synthase: lipA.

Reaction sequence 3
1. Glycine + Lipoylprotein <=> [Protein]-S8-aminomethyldihydrolipoyllysine + CO2 (R03425, EC 1.4.4.2). Catalysed by glycine cleavage system P protein (glycine dehydrogenase): gcvP (MKOR_08110).
2. [Protein]-S8-aminomethyldihydrolipoyllysine + Tetrahydrofolate <=> Dihydrolipoylprotein + 5,10-Methylenetetrahydrofolate + Ammonia (R04125, EC 2.1.2.10). Catalysed by glycine cleavage system T protein (aminomethyltransferase): gcvT (MKOR_05130).
3. Dihydrolipoylprotein <=> Lipoylprotein. Dihydrolipoylprotein + NAD+ <=> Lipoylprotein + NADH + H+ (R03815, EC 1.8.1.4). Catalysed by dihydrolipoyl dehydrogenase: lpdC.
4. From the substrate of step 2: Glycine + Tetrahydrofolate => Ammonia + 5,10-Methylenetetrahydrofolate. Glycine + Tetrahydrofolate + NAD+ <=> 5,10-Methylenetetrahydrofolate + Ammonia + CO2 + NADH + H+ (R01221, EC 1.4.1.27). Catalysed by glycine cleavage system P protein (glycine dehydrogenase): gcvP; dihydrolipoyl dehydrogenase: lpdC; glycine cleavage system T protein (aminomethyltransferase): gcvT; glycine cleavage system H protein: gcvH (MKOR_08160).

Further reactions
- Links Enzyme N6-(dihydrolipoyl)lysine + 2-Methylpropanoyl-CoA and [Dihydrolipoyllysine-residue (2-methylpropanoyl)transferase] S-(2-methylpropanoyl)dihydrolipoyllysine. 2-Methylpropanoyl-CoA + Enzyme N6-(dihydrolipoyl)lysine <=> CoA + [Dihydrolipoyllysine-residue (2-methylpropanoyl)transferase] S-(2-methylpropanoyl)dihydrolipoyllysine (R02662, EC 2.3.1.168). Catalysed by 2-oxoisovalerate dehydrogenase E2 component (dihydrolipoyl transacylase): bkdC (MKOR_02810).
- Links Enzyme N6-(dihydrolipoyl)lysine + (S)-2-Methylbutanoyl-CoA and [Dihydrolipoyllysine-residue (2-methylpropanoyl)transferase] S-(2-methylbutanoyl)dihydrolipoyllysine. (S)-2-Methylbutanoyl-CoA + Enzyme N6-(dihydrolipoyl)lysine <=> CoA + [Dihydrolipoyllysine-residue (2-methylpropanoyl)transferase] S-(2-methylbutanoyl)dihydrolipoyllysine (R03174, EC 2.3.1.168). Catalysed by 2-oxoisovalerate dehydrogenase E2 component (dihydrolipoyl transacylase): bkdC.
- Links Enzyme N6-(dihydrolipoyl)lysine + 3-Methylbutanoyl-CoA and [Dihydrolipoyllysine-residue (2-methylpropanoyl)transferase] S-(3-methylbutanoyl)dihydrolipoyllysine. 3-Methylbutanoyl-CoA + Enzyme N6-(dihydrolipoyl)lysine <=> CoA + [Dihydrolipoyllysine-residue (2-methylpropanoyl)transferase] S-(3-methylbutanoyl)dihydrolipoyllysine (R04097, EC 2.3.1.168). Catalysed by 2-oxoisovalerate dehydrogenase E2 component (dihydrolipoyl transacylase): bkdC.
- 2-Oxoglutarate + Thiamin diphosphate => 3-Carboxy-1-hydroxypropyl-ThPP. 2-Oxoglutarate + Thiamin diphosphate <=> 3-Carboxy-1-hydroxypropyl-ThPP + CO2 (R00621, EC 1.2.4.2). Catalysed by multifunctional 2-oxoglutarate metabolism enzyme: kgd (MKOR_01010).
- 3-Carboxy-1-hydroxypropyl-ThPP + Enzyme N6-(lipoyl)lysine <=> [Dihydrolipoyllysine-residue succinyltransferase] S-succinyldihydrolipoyllysine + Thiamin diphosphate (R03316, EC 1.2.4.2). Catalysed by multifunctional 2-oxoglutarate metabolism enzyme: kgd.
- Links Thiamin diphosphate + 3-Methyl-2-oxobutanoic acid and 2-Methyl-1-hydroxypropyl-ThPP. 3-Methyl-2-oxobutanoic acid + Thiamin diphosphate <=> 2-Methyl-1-hydroxypropyl-ThPP + CO2 (R07599, EC 1.2.4.4). Catalysed by 2-oxoisovalerate dehydrogenase E1 component subunit alpha: bkdA (MKOR_02790); 2-oxoisovalerate dehydrogenase E1 component subunit beta: MKOR_02800.
- Links 2-Methyl-1-hydroxypropyl-ThPP + Enzyme N6-(lipoyl)lysine and Thiamin diphosphate + [Dihydrolipoyllysine-residue (2-methylpropanoyl)transferase] S-(2-methylpropanoyl)dihydrolipoyllysine. 2-Methyl-1-hydroxypropyl-ThPP + Enzyme N6-(lipoyl)lysine <=> [Dihydrolipoyllysine-residue (2-methylpropanoyl)transferase] S-(2-methylpropanoyl)dihydrolipoyllysine + Thiamin diphosphate (R07600, EC 1.2.4.4). Catalysed by 2-oxoisovalerate dehydrogenase E1 component subunit alpha: bkdA; 2-oxoisovalerate dehydrogenase E1 component subunit beta: MKOR_02800.
- Links Thiamin diphosphate + 4-Methyl-2-oxopentanoate and 3-Methyl-1-hydroxybutyl-ThPP. 4-Methyl-2-oxopentanoate + Thiamin diphosphate <=> 3-Methyl-1-hydroxybutyl-ThPP + CO2 (R07601, EC 1.2.4.4). Catalysed by 2-oxoisovalerate dehydrogenase E1 component subunit alpha: bkdA; 2-oxoisovalerate dehydrogenase E1 component subunit beta: MKOR_02800.
- Links 3-Methyl-1-hydroxybutyl-ThPP + Enzyme N6-(lipoyl)lysine and Thiamin diphosphate + [Dihydrolipoyllysine-residue (2-methylpropanoyl)transferase] S-(3-methylbutanoyl)dihydrolipoyllysine. 3-Methyl-1-hydroxybutyl-ThPP + Enzyme N6-(lipoyl)lysine <=> [Dihydrolipoyllysine-residue (2-methylpropanoyl)transferase] S-(3-methylbutanoyl)dihydrolipoyllysine + Thiamin diphosphate (R07602, EC 1.2.4.4). Catalysed by 2-oxoisovalerate dehydrogenase E1 component subunit alpha: bkdA; 2-oxoisovalerate dehydrogenase E1 component subunit beta: MKOR_02800.
- Links Thiamin diphosphate + (S)-3-Methyl-2-oxopentanoic acid and 2-Methyl-1-hydroxybutyl-ThPP. (S)-3-Methyl-2-oxopentanoic acid + Thiamin diphosphate <=> 2-Methyl-1-hydroxybutyl-ThPP + CO2 (R07603, EC 1.2.4.4). Catalysed by 2-oxoisovalerate dehydrogenase E1 component subunit alpha: bkdA; 2-oxoisovalerate dehydrogenase E1 component subunit beta: MKOR_02800.
- Links 2-Methyl-1-hydroxybutyl-ThPP + Enzyme N6-(lipoyl)lysine and Thiamin diphosphate + [Dihydrolipoyllysine-residue (2-methylpropanoyl)transferase] S-(2-methylbutanoyl)dihydrolipoyllysine. 2-Methyl-1-hydroxybutyl-ThPP + Enzyme N6-(lipoyl)lysine <=> [Dihydrolipoyllysine-residue (2-methylpropanoyl)transferase] S-(2-methylbutanoyl)dihydrolipoyllysine + Thiamin diphosphate (R07604, EC 1.2.4.4). Catalysed by 2-oxoisovalerate dehydrogenase E1 component subunit alpha: bkdA; 2-oxoisovalerate dehydrogenase E1 component subunit beta: MKOR_02800.
- [Dihydrolipoyllysine-residue succinyltransferase] S-succinyldihydrolipoyllysine => Succinyl-CoA + Enzyme N6-(dihydrolipoyl)lysine. Succinyl-CoA + Enzyme N6-(dihydrolipoyl)lysine <=> CoA + [Dihydrolipoyllysine-residue succinyltransferase] S-succinyldihydrolipoyllysine (R02570, EC 2.3.1.61). Catalysed by multifunctional 2-oxoglutarate metabolism enzyme: kgd.

Name of this pathway: Lipoic acid metabolism - Mycolicibacillus koreensis
KEGG pathway mkr00785
Class: Metabolism > Metabolism of cofactors and vitamins

Modules complete in this genome
- Glycine cleavage system (M00621)
- Pyruvate oxidation, pyruvate => acetyl-CoA (M00307)
- Lipoic acid biosynthesis, plants and bacteria, octanoyl-ACP => dihydrolipoyl-E2/H (M00881)
